2804917.10 (emmamglass/ProbioticsAndWomensHealth): Vitamin B6 metabolism
Organism: Corynebacterium pseudokroppenstedtii
4 reactions and 3 genes.
The model file names no subsystems; reactions are grouped by the subsystem or pathway that their identifiers have in BiGG, VMH, KEGG or MetaCyc, so a group may be only a fragment of its pathway.
The model names genes by KEGG entries, such as rhj:HZY79_12550. These are probably homologs, not this organism's own genes.

1. NAD-dependent threonine 4-phosphate dehydrogenase, EC 1.1.1.262
   4-(Phosphonooxy)-threonine + NAD ⇌ 2-Amino-3-oxo-4-phosphonooxybutyrate + NADH + H+  (cytosol)
   Genes: rhj:HZY79_12550

2. rxn05116
   H+ + 2-Amino-3-oxo-4-phosphonooxybutyrate → 3-Amino-2-oxopropyl phosphate + CO2  (cytosol)
   Genes: rhj:HZY79_12550

3. O-Phospho-4-hydroxy-L-threonine phospho-lyase (adding water), EC 4.2.3.1
   H2O + 4-(Phosphonooxy)-threonine → 4-Hydroxy-L-threonine + Phosphate  (cytosol)
   Genes: ckp:ckrop_0694

4. O-Phospho-4-hydroxy-L-threonine:2-oxoglutarate aminotransferase, EC 2.6.1.52
   4-(Phosphonooxy)-threonine + 2-Oxoglutarate ⇌ 2-Oxo-3-hydroxy-4-phosphobutanoate + L-Glutamate  (cytosol)
   Genes: ckp:ckrop_0443